Amino acid metabolism > biosynthesis > shikimate family > tryptophan
Elaeis guineensis, MapMan bin assignment (PLAZA 5.0)

Identifier: 4.1.5.3
Parent bin: Amino acid metabolism > biosynthesis > shikimate family
Child terms with annotated genes: Amino acid metabolism > biosynthesis > shikimate family > tryptophan > anthranilate synthase heterodimer (4); Amino acid metabolism > biosynthesis > shikimate family > tryptophan > anthranilate phosphoribosyltransferase (1); Amino acid metabolism > biosynthesis > shikimate family > tryptophan > phosphoribosyanthranilate isomerase (1); Amino acid metabolism > biosynthesis > shikimate family > tryptophan > indole-3-glycerol phosphate synthase (2); Amino acid metabolism > biosynthesis > shikimate family > tryptophan > tryptophan synthase heterodimer (5)

Amino acid metabolism > biosynthesis > shikimate family > tryptophan > anthranilate synthase heterodimer (4):
p5.00_sc00084_p0024, p5.00_sc00164_p0027, p5.00_sc00245_p0002, p5.00_sc00317_p0003

Amino acid metabolism > biosynthesis > shikimate family > tryptophan > anthranilate phosphoribosyltransferase (1):
p5.00_sc00036_p0228

Amino acid metabolism > biosynthesis > shikimate family > tryptophan > phosphoribosyanthranilate isomerase (1):
- p5.00_sc17234_p0001

Amino acid metabolism > biosynthesis > shikimate family > tryptophan > indole-3-glycerol phosphate synthase (2):
- p5.00_sc00068_p0048
- p5.00_sc00092_p0014

Amino acid metabolism > biosynthesis > shikimate family > tryptophan > tryptophan synthase heterodimer (5):
- p5.00_sc00009_p0142
- p5.00_sc00038_p0121
- p5.00_sc00072_p0033
- p5.00_sc00072_p0034
- p5.00_sc00127_p0067
